Pathway: Drug metabolism - cytochrome P450 - Chiloscyllium punctatum (brownbanded bambooshark)
KEGG pathway cpun00982
Organism: Chiloscyllium punctatum (brownbanded bambooshark) (Eukaryotes > Animals > other Vertebrates > Cartilaginous fishes)
Derived from the reference map by orthology, which does not show that the pathway is active here.
Class: Metabolism > Xenobiotics biodegradation and metabolism

Reactions
- Morphine (BAN) => Morphine-3-glucuronide. Morphine + UDP-glucuronate <=> Morphine-3-glucuronide + UDP (R08262, EC 2.4.1.17). Catalysed by glucuronosyltransferase: 140481881, 140490617, 140491811.
- Morphine (BAN) => Morphine-6-glucuronide. Morphine + UDP-glucuronate <=> Morphine-6-glucuronide + UDP (R08263, EC 2.4.1.17). Catalysed by glucuronosyltransferase: 140481881, 140490617, 140491811.
- Codeine (USP) => Codeine-6-glucuronide. UDP-glucuronate + Codeine <=> UDP + Codeine-6-glucuronide (R08261, EC 2.4.1.17). Catalysed by glucuronosyltransferase: 140481881, 140490617, 140491811.
- Tamoxifen (INN) => Tamoxifen N-oxide. Tamoxifen + Oxygen + NADPH + H+ <=> Tamoxifen N-oxide + NADP+ + H2O (R08266, EC 1.14.13.8). Catalysed by dimethylaniline monooxygenase (N-oxide forming) / hypotaurine monooxygenase: 140479648.
- Aldophosphamide => 4-Glutathionyl cyclophosphamide. Aldophosphamide + Glutathione <=> 4-Glutathionyl cyclophosphamide + H2O (R08280, EC 2.5.1.18). Catalysed by prostaglandin-H2 D-isomerase / glutathione transferase: 140485583; glutathione S-transferase P: 140468567.
- Aldophosphamide => Alcophosphamide. Aldophosphamide + NADH + H+ <=> Alcophosphamide + NAD+ (R08281, EC 1.1.1.1). Catalysed by S-(hydroxymethyl)glutathione dehydrogenase / alcohol dehydrogenase: 140485573.
- 2-Phenyl-1,3-propanediol monocarbamate => 3-Carbamoyl-2-phenylpropionaldehyde. 2-Phenyl-1,3-propanediol monocarbamate + NAD+ <=> 3-Carbamoyl-2-phenylpropionaldehyde + NADH + H+ (R08306, EC 1.1.1.1). Catalysed by S-(hydroxymethyl)glutathione dehydrogenase / alcohol dehydrogenase: 140485573.
- 4-Hydroxy-5-phenyltetrahydro-1,3-oxazin-2-one => 5-Phenyl-1,3-oxazinane-2,4-dione. 4-Hydroxy-5-phenyltetrahydro-1,3-oxazin-2-one + NAD+ <=> 5-Phenyl-1,3-oxazinane-2,4-dione + NADH + H+ (R08310, EC 1.1.1.1). Catalysed by S-(hydroxymethyl)glutathione dehydrogenase / alcohol dehydrogenase: 140485573.
- Citalopram aldehyde => Citalopram propionic acid. Citalopram aldehyde + H2O + Oxygen <=> Citalopram propionic acid + Hydrogen peroxide (R08349, EC 1.2.3.1). Catalysed by aldehyde oxidase: 140481933.
